Plant cellulose biosynthesis in Gossypium barbadense

Class: Glycan metabolism. Proteins placed by automatic annotation (unreviewed entries).

Member: cellulose synthase (UDP-forming) (EC 2.4.1.12). Genes: CelA1 (F1BWZ5), CelA3 (F1BX02), ES319_A08G154900v1 (A0A2P5Y898), ES319_1Z172700v1 (A0A5J5NBM3), ES319_D13G187200v1 (A0A5J5NNH3), ES319_D12G102400v1 (A0A5J5NW99), ES319_D11G242500v1 (A0A5J5PF29), ES319_D08G065800v1 (A0A5J5QAB7), ES319_D08G056600v1 (A0A5J5QBQ1), ES319_D08G179400v1 (A0A5J5QFW2), ES319_D07G043600v1 (A0A5J5QP17), ES319_D07G232700v1 (A0A5J5QW98), ES319_D06G135700v1 (A0A5J5R2Y9), ES319_D05G010400v1 (A0A5J5R6Q9), ES319_D05G010900v1 (A0A5J5R6T5), ES319_D05G010200v1 (A0A5J5R7J7), ES319_D05G255400v1 (A0A5J5RKI7), ES319_D03G050800v1 (A0A5J5S0H6), ES319_D03G081500v1 (A0A5J5S1W9), ES319_A13G176200v1 (A0A5J5T107), ES319_A11G233300v1 (A0A5J5TUK5), ES319_A10G037900v1 (A0A5J5TYZ3), ES319_A08G052300v1 (A0A5J5ULE7), ES319_A08G060400v1 (A0A5J5UPX3), ES319_A07G043600v1 (A0A5J5UZ44), ES319_A07G222700v1 (A0A5J5V6F6), ES319_A06G121800v1 (A0A5J5VDC2), ES319_A05G010100v1 (A0A5J5VHB9), ES319_A05G009900v1 (A0A5J5VHS8), ES319_A05G010700v1 (A0A5J5VHT6), ES319_A02G122100v1 (A0A5J5WQ05), ES319_A02G149700v1 (A0A5J5WSW3)
  [(1->4)-beta-D-glucosyl](n) + UDP-alpha-D-glucose = [(1->4)-beta-D-glucosyl](n+1) + UDP + H(+) [RHEA:19929]
Other members. Genes: ES319_1Z198200v1 (A0A5J5NB73)
